L-histidine biosynthesis in Actinophytocola xinjiangensis

Class: Amino-acid biosynthesis. Proteins placed by automatic annotation (unreviewed entries).

Sub-pathway: L-histidine from 5-phospho-alpha-D-ribose 1-diphosphate
Step 1 of 9: ATP phosphoribosyltransferase (EC 2.4.2.17). Genes: hisG (BLA60_09715, A0A7Z0WP97)
  1-(5-phospho-beta-D-ribosyl)-ATP + diphosphate = 5-phospho-alpha-D-ribose 1-diphosphate + ATP [RHEA:18473]
Step 2 of 9: phosphoribosyl-ATP diphosphatase (EC 3.6.1.31). Genes: hisE (BLA60_09720, A0A7Z0WPC2)
  1-(5-phospho-beta-D-ribosyl)-ATP + H2O = 1-(5-phospho-beta-D-ribosyl)-5'-AMP + diphosphate + H(+) [RHEA:22828]
Step 3 of 9: phosphoribosyl-AMP cyclohydrolase (EC 3.5.4.19); phosphoribosyl-ATP diphosphatase (EC 3.6.1.31). Genes: hisI (BLA60_38575, A0A7Z0WDM3)
  1-(5-phospho-beta-D-ribosyl)-5'-AMP + H2O = 1-(5-phospho-beta-D-ribosyl)-5-[(5-phospho-beta-D-ribosylamino)methylideneamino]imidazole-4-carboxamide [RHEA:20049]
  1-(5-phospho-beta-D-ribosyl)-ATP + H2O = 1-(5-phospho-beta-D-ribosyl)-5'-AMP + diphosphate + H(+) [RHEA:22828]
Step 4 of 9: 1-(5-phosphoribosyl)-5-[(5-phosphoribosylamino)methylideneamino]imidazole-4-carboxamide isomerase (EC 5.3.1.16). Genes: hisA (BLA60_38545, A0A7Z0WE72)
  1-(5-phospho-beta-D-ribosyl)-5-[(5-phospho-beta-D-ribosylamino)methylideneamino]imidazole-4-carboxamide = 5-[(5-phospho-1-deoxy-D-ribulos-1-ylimino)methylamino]-1-(5-phospho-beta-D-ribosyl)imidazole-4-carboxamide [RHEA:15469]
Step 5 of 9: imidazole glycerol-phosphate synthase (EC 4.3.2.10). Genes: hisF (BLA60_38570, A0A7Z0WF04)
  5-[(5-phospho-1-deoxy-D-ribulos-1-ylimino)methylamino]-1-(5-phospho-beta-D-ribosyl)imidazole-4-carboxamide + L-glutamine = D-erythro-1-(imidazol-4-yl)glycerol 3-phosphate + 5-amino-1-(5-phospho-beta-D-ribosyl)imidazole-4-carboxamide + L-glutamate + H(+) [RHEA:24793]
Step 5 of 9: imidazole glycerol-phosphate synthase (EC 4.3.2.10); glutaminase (EC 3.5.1.2). Genes: hisH (BLA60_38530, A0A7Z1AUS6)
  5-[(5-phospho-1-deoxy-D-ribulos-1-ylimino)methylamino]-1-(5-phospho-beta-D-ribosyl)imidazole-4-carboxamide + L-glutamine = D-erythro-1-(imidazol-4-yl)glycerol 3-phosphate + 5-amino-1-(5-phospho-beta-D-ribosyl)imidazole-4-carboxamide + L-glutamate + H(+) [RHEA:24793]
  L-glutamine + H2O = L-glutamate + NH4(+) [RHEA:15889]
Step 6 of 9: imidazoleglycerol-phosphate dehydratase (EC 4.2.1.19). Genes: hisB (BLA60_41010, A0A7Z0WDE6)
  D-erythro-1-(imidazol-4-yl)glycerol 3-phosphate = 3-(imidazol-4-yl)-2-oxopropyl phosphate + H2O [RHEA:11040]
Step 7 of 9: histidinol-phosphate transaminase (EC 2.6.1.9). Genes: hisC (BLA60_41015, A0A7Z0WCP1), hisC (BLA60_10305, A0A7Z0WPL8)
  L-histidinol phosphate + 2-oxoglutarate = 3-(imidazol-4-yl)-2-oxopropyl phosphate + L-glutamate [RHEA:23744]
Step 8 of 9: histidinol-phosphatase (EC 3.1.3.15); inositol-phosphate phosphatase (EC 3.1.3.25). Genes: BLA60_41670 (A0A7Z0WCI9)
  L-histidinol phosphate + H2O = L-histidinol + phosphate [RHEA:14465]
  a myo-inositol phosphate + H2O = myo-inositol + phosphate [RHEA:24056]
Step 9 of 9: histidinol dehydrogenase (EC 1.1.1.23). Genes: hisD (BLA60_41020, A0A7Z0WCN5)
  L-histidinol + 2 NAD(+) + H2O = L-histidine + 2 NADH + 3 H(+) [RHEA:20641]
